Organism: Carica papaya
Source: MapMan bin assignment (PLAZA 5.0)

Genes assigned to this bin (1):
- Cpa.g.sc10.164

MapMan bin: DNA damage response > base excision repair (BER) > DNA repair protein (XRCC1)
Identifier: 14.5.7
Parent bin: DNA damage response > base excision repair (BER)
